Organism: Pseudomonas vancouverensis. Proteins placed by automatic annotation (unreviewed entries).

Sub-pathway: (S)-dihydroorotate from bicarbonate
Step 1 of 3: carbamoyl-phosphate synthase (glutamine-hydrolyzing) (EC 6.3.5.5); glutaminase (EC 3.5.1.2). Genes: carA (EIY72_20910, A0A1H2P9H1)
  hydrogencarbonate + L-glutamine + 2 ATP + H2O = carbamoyl phosphate + L-glutamate + 2 ADP + phosphate + 2 H(+) [RHEA:18633]
  L-glutamine + H2O = L-glutamate + NH4(+) [RHEA:15889]
Step 1 of 3: carbamoyl-phosphate synthase (glutamine-hydrolyzing) (EC 6.3.5.5); carbamoyl-phosphate synthase (ammonia) (EC 6.3.4.16). Genes: carB (EIY72_20915, A0A1H2PAG8)
  hydrogencarbonate + L-glutamine + 2 ATP + H2O = carbamoyl phosphate + L-glutamate + 2 ADP + phosphate + 2 H(+) [RHEA:18633]
  hydrogencarbonate + NH4(+) + 2 ATP = carbamoyl phosphate + 2 ADP + phosphate + 2 H(+) [RHEA:18029]
Step 2 of 3: aspartate carbamoyltransferase (EC 2.1.3.2). Genes: pyrB (EIY72_05440, A0A1H2PFB6)
  carbamoyl phosphate + L-aspartate = N-carbamoyl-L-aspartate + phosphate + H(+) [RHEA:20013]
Step 3 of 3: dihydroorotase (EC 3.5.2.3). Genes: pyrC (EIY72_02335, A0A1H2P810)
  (S)-dihydroorotate + H2O = N-carbamoyl-L-aspartate + H(+) [RHEA:24296]

Sub-pathway: orotate from (S)-dihydroorotate (quinone route)
Step 1 of 1: dihydroorotate dehydrogenase (quinone) (EC 1.3.5.2). Genes: pyrD (EIY72_19885, A0A1H2MN60)
  (S)-dihydroorotate + a quinone = orotate + a quinol [RHEA:30187]

Sub-pathway: UMP from orotate
Step 1 of 2: orotate phosphoribosyltransferase (EC 2.4.2.10). Genes: pyrE (EIY72_06495, A0A1H2PEA6)
  orotidine 5'-phosphate + diphosphate = orotate + 5-phospho-alpha-D-ribose 1-diphosphate [RHEA:10380]
Step 2 of 2: orotidine-5'-phosphate decarboxylase (EC 4.1.1.23). Genes: pyrF (EIY72_26185, A0A4R4JV56)
  orotidine 5'-phosphate + H(+) = UMP + CO2 [RHEA:11596]

Pathway: UMP biosynthesis via de novo pathway (pyrimidine metabolism) in Pseudomonas vancouverensis.
